EMBL GEMs Halobacillus hunanensis Marseille P3457: Alternate Carbon Metabolism
Organism: Halobacillus hunanensis Marseille P3457
96 reactions and 74 genes.
The model file names no subsystems; reactions are grouped by the subsystem or pathway that their identifiers have in BiGG, VMH, KEGG or MetaCyc, so a group may be only a fragment of its pathway.

1. 2-dehydro-D-gluconate reductase (NADH) (2DGLCNRx)
   H+ + NADH + 2-Dehydro-D-gluconate → D-Gluconate + NAD+  (cytosol)
   Genes: WP_079526914.1

2. 5-dehydro-D-gluconate reductase (5DGLCNR), EC 1.1.1.69
   5-Dehydro-D-gluconate + H+ + NADPH ⇌ D-Gluconate + NADP+  (cytosol)
   Genes: WP_079527655.1 or WP_079530087.1

3. Gluconokinase (GNK), EC 2.7.1.12
   ATP + D-Gluconate → 6-Phospho-D-gluconate + ADP + H+  (cytosol)
   Genes: WP_079528917.1

4. 2-dehydro-D-gluconate reductase (NADPH) (2DGLCNRy), EC 1.1.1.215
   H+ + NADPH + 2-Dehydro-D-gluconate → D-Gluconate + NADP+  (cytosol)
   Genes: WP_079526914.1

5. Arbutin 6-phosphate glucohydrolase (AB6PGH), EC 3.2.1.86
   Arbutin 6-phosphate + H2O → D-Glucose 6-phosphate + Hydroquinone  (cytosol)
   Genes: WP_079527587.1

6. Phosphoglucomutase (PGMT), EC 5.4.2.5
   D-Glucose 1-phosphate ⇌ D-Glucose 6-phosphate  (cytosol)
   Genes: WP_079525233.1

7. N-acetylmuramate 6-phosphate hydrolase (ACM6PH), EC 4.2.1.126
   N-acetylmuramate 6-phosphate + H2O → N-Acetyl-D-glucosamine 6-phosphate + D-Lactate  (cytosol)
   Genes: WP_079527328.1

8. N-acetylglucosamine-6-phosphate deacetylase (AGDC), EC 3.5.1.25
   N-Acetyl-D-glucosamine 6-phosphate + H2O → Acetate + D-Glucosamine 6-phosphate  (cytosol)
   Genes: WP_079525501.1

9. Glucosamine-6-phosphate deaminase (G6PDA), EC 3.5.99.6
   D-Glucosamine 6-phosphate + H2O → D-Fructose 6-phosphate + Ammonium  (cytosol)
   Genes: WP_079525503.1

10. D-fructose 6-phosphate phosphatase (F6PP)
   D-Fructose 6-phosphate + H2O → D-Fructose + Phosphate  (cytosol)
   Genes: WP_079529159.1

11. Hexokinase (D-fructose:ATP) (HEX7), EC 2.7.1.4
   ATP + D-Fructose → ADP + D-Fructose 6-phosphate + H+  (cytosol)
   Genes: WP_079527577.1

12. Mannitol-1-phosphate 5-dehydrogenase (M1PD), EC 1.1.1.17
   D-Mannitol 1-phosphate + NAD+ ⇌ D-Fructose 6-phosphate + H+ + NADH  (cytosol)
   Genes: WP_079526533.1

13. Mannose-6-phosphate isomerase (MAN6PI), EC 5.3.1.8
   D-Mannose 6-phosphate ⇌ D-Fructose 6-phosphate  (cytosol)
   Genes: WP_079527575.1

14. Xylose isomerase (XYLI2), EC 5.3.1.5
   D-Glucose ⇌ D-Fructose  (cytosol)
   Genes: WP_079527740.1

15. N-acetylmannosamine 6-phosphate epimerase (AMANAPEr), EC 5.1.3.9
   N-Acetyl-D-mannosamine 6-phosphate ⇌ N-Acetyl-D-glucosamine 6-phosphate  (cytosol)
   Genes: WP_079526238.1

16. N-Acetylneuraminate lyase (ACNML), EC 4.1.3.3
   N-Acetylneuraminate → N-Acetyl-D-mannosamine + Pyruvate  (cytosol)
   Genes: WP_079526240.1

17. N-acetyl-D-mannosamine kinase (AMANK), EC 2.7.1.60
   N-Acetyl-D-mannosamine + ATP → N-Acetyl-D-mannosamine 6-phosphate + ADP + H+  (cytosol)
   Genes: WP_079527136.1

18. 2-dehydro-3-deoxy-6-phosphogalactonate aldolase (DDPGALA), EC 4.1.2.55
   2-Dehydro-3-deoxy-D-galactonate 6-phosphate ⇌ Glyceraldehyde 3-phosphate + Pyruvate  (cytosol)

19. Tagatose-bisphosphate aldolase (TGBPA), EC 4.1.2.40
   D-Tagatose 1,6-biphosphate ⇌ Dihydroxyacetone phosphate + Glyceraldehyde 3-phosphate  (cytosol)

20. Alkaline phosphatase (ALKP), EC 3.1.3.2
   Dihydroxyacetone phosphate + H2O → Dihydroxyacetone + Phosphate  (cytosol)
   Genes: WP_079528957.1

21. Methylisocitrate lyase (MCITL2), EC 4.1.3.30
   Methylisocitrate ⇌ Pyruvate + Succinate  (cytosol)

22. 3-oxoacid CoA-transferase (Succinyl-CoA: 3-methylbutanoate) (OCOAT2r)
   Succinyl-CoA + 3-Methylbutanoic acid ⇌ Succinate + Isovaleryl-CoA  (cytosol)

23. 4-methyl-2-oxopentaoate dehydrogenase (ferredoxin) (VOR1b)
   4-Methyl-2-oxopentanoate + CoA + Ferredoxin (oxidized form 4:2) ⇌ CO2 + H+ + Isovaleryl-CoA + Ferredoxin (reduced form 4:2)  (cytosol)

24. Butyraldehyde:ferredoxin oxidoreductase (BUTAFDOR)
   Butanal + H2O + Ferredoxin (oxidized form 4:2) ⇌ Butyrate (n-C4:0) + 3 H+ + Ferredoxin (reduced form 4:2)  (cytosol)

25. Pyruvate synthase (POR3b)
   2-Oxobutanoate + CoA + Ferredoxin (oxidized form 4:2) ⇌ CO2 + H+ + Propanoyl-CoA + Ferredoxin (reduced form 4:2)  (cytosol)

26. 3-methyl-2-oxopentanoate dehydrogenase (ferredoxin) (VOR3b)
   (S)-3-Methyl-2-oxopentanoate + CoA + Ferredoxin (oxidized form 4:2) ⇌ CO2 + H+ + 2-Methylbutanoyl-CoA + Ferredoxin (reduced form 4:2)  (cytosol)

27. 2-methylcitrate synthase (MCITS), EC 2.3.3.5
   H2O + Oxaloacetate + Propanoyl-CoA → 2-Methylcitrate + CoA + H+  (cytosol)

28. 2-methylcitrate dehydratase (MCITD), EC 4.2.1.79
   2-Methylcitrate → Cis-2-Methylaconitate + H2O  (cytosol)

29. 2-methylisocitrate dehydratase (MICITDr), EC 4.2.1.99
   Cis-2-Methylaconitate + H2O ⇌ Methylisocitrate  (cytosol)
   Genes: WP_079528647.1

30. Propanoyl-CoA: succinate CoA-transferase (PPCSCT), EC 2.8.3.1
   Propanoyl-CoA + Succinate → Propionate (n-C3:0) + Succinyl-CoA  (cytosol)
   Genes: WP_079528403.1

31. Acetate-CoA ligase (ADP-forming) (ACCOAL), EC 6.2.1.13
   ATP + CoA + Propionate (n-C3:0) → ADP + Phosphate + Propanoyl-CoA  (cytosol)
   Genes: WP_079530025.1

32. Phosphate acetyltransferase (PTA2), EC 2.3.1.8
   Phosphate + Propanoyl-CoA → CoA + Propanoyl phosphate  (cytosol)
   Genes: WP_079528409.1

33. Propionate kinase (PPAKr), EC 2.7.2.15
   ADP + Propanoyl phosphate ⇌ ATP + Propionate (n-C3:0)  (cytosol)
   Genes: WP_079530527.1

34. Methylmalonyl-CoA mutase (MMM2), EC 5.4.99.2
   Succinyl-CoA → (R)-Methylmalonyl-CoA  (cytosol)
   Genes: WP_079530214.1 and WP_079530215.1

35. Methylmalonyl-CoA epimerase (MME), EC 5.1.99.1
   (R)-Methylmalonyl-CoA ⇌ (S)-Methylmalonyl-CoA  (cytosol)
   Genes: WP_079528783.1

36. Methylmalonyl-CoA decarboxylase (MMCD), EC 4.1.1.9
   H+ + (S)-Methylmalonyl-CoA → CO2 + Propanoyl-CoA  (cytosol)

37. Alcohol dehydrogenase (glycerol) (ALCD19), EC 1.1.1.72
   D-Glyceraldehyde + H+ + NADH ⇌ Glycerol + NAD+  (cytosol)
   Genes: WP_079527633.1

38. Glycerol kinase (GLYK), EC 2.7.1.30
   ATP + Glycerol → ADP + Glycerol 3-phosphate + H+  (cytosol)
   Genes: WP_079527124.1

39. Glycerol-3-phosphatase (G3PT), EC 3.1.3.21
   Glycerol 3-phosphate + H2O → Glycerol + Phosphate  (cytosol)
   Genes: WP_079529159.1

40. Alcohol dehydrogenase (butanol) (ALCD4), EC 1.1.1, 1.1.1.-
   NAD+ + Butanol ⇌ Butanal + H+ + NADH  (cytosol)
   Genes: WP_079527633.1

41. Aldehyde dehydrogenase (butanal, NAD) (ALDD4)
   Butanal + H2O + NAD+ → Butyrate (n-C4:0) + 2 H+ + NADH  (cytosol)
   Genes: WP_079525521.1 or WP_079527838.1

42. Aldehyde dehydrogenase (propanal, NADP) (ALDD3y)
   H2O + NADP+ + Propanal → 2 H+ + NADPH + Propionate (n-C3:0)  (cytosol)
   Genes: WP_079528686.1

43. Allantoate amidohydrolase (ALLTAMH), EC 3.5.3.9
   Allantoate + 2 H+ + 2 H2O → CO2 + 2 Ammonium + (-)-Ureidoglycolate  (cytosol)
   Genes: WP_079527484.1

44. L-fucose isomerase (ARABDI), EC 5.3.1.3
   D Arabinose ⇌ D-Ribulose  (cytosol)
   Genes: WP_079529922.1

45. 6-phospho-beta-glucosidase (BGLA1)
   H2O + 6pgg c → D-Glucose 6-phosphate + D-Glucose  (cytosol)
   Genes: WP_079527587.1

46. 3,5-cyclic-nucleotide phosphodiesterase (CDGUNPD)
   H2O + Cyclic diguanosine monophosphate → H+ + 5-Phosphoguanylyl(3->5)guanosine  (cytosol)
   Genes: WP_079525450.1 or WP_079526478.1 or WP_079527490.1 or WP_079528066.1 or WP_079528547.1 or WP_079529054.1 or WP_079530230.1

47. Cytidine hydrolase (CYTDH), EC 3.2.2.8
   Cytidine + H2O → Cytosine + D-Ribose  (cytosol)
   Genes: WP_079527711.1

48. Ribokinase (RBK), EC 2.7.1.15
   ATP + D-Ribose → ADP + H+ + Alpha-D-Ribose 5-phosphate  (cytosol)
   Genes: WP_079527709.1

49. Phosphopentomutase (PPM), EC 5.4.2, 5.4.2.2, 5.4.2.7
   Alpha-D-Ribose 1-phosphate ⇌ Alpha-D-Ribose 5-phosphate  (cytosol)
   Genes: WP_079530190.1

50. Ribose 5-phosphate phosphatase (R5PP)
   H2O + Alpha-D-Ribose 5-phosphate → Phosphate + D-Ribose  (cytosol)
   Genes: WP_079529159.1

51. 2-dehydro-3-deoxygluconokinase (DDGLK), EC 2.7.1.45
   2-Dehydro-3-deoxy-D-gluconate + ATP → 2-Dehydro-3-deoxy-D-gluconate 6-phosphate + ADP + H+  (cytosol)
   Genes: WP_079527500.1

52. Deoxyribokinase (DRBK), EC 2.7.1.15
   ATP + Deoxyribose → 2-Deoxy-D-ribose 5-phosphate + ADP + H+  (cytosol)
   Genes: WP_079527709.1

53. Deoxyribose-phosphate aldolase (DRPA), EC 4.1.2.4
   2-Deoxy-D-ribose 5-phosphate → Acetaldehyde + Glyceraldehyde 3-phosphate  (cytosol)
   Genes: WP_079530319.1

54. Aldehyde dehydrogenase (acetaldehyde, NAD) (ALDD2x), EC 1.2.1.5
   Acetaldehyde + H2O + NAD+ → Acetate + 2 H+ + NADH  (cytosol)
   Genes: WP_079525521.1 or WP_079527838.1 or WP_079527963.1 or WP_079528686.1 or WP_079530209.1 or (WP_079527449.1 and WP_079527963.1)

55. Aldehyde dehydrogenase (acetaldehyde, NADP) (ALDD2y), EC 1.2.1.5
   Acetaldehyde + H2O + NADP+ → Acetate + 2 H+ + NADPH  (cytosol)
   Genes: WP_079528686.1

56. Phosphopentomutase 2 (deoxyribose) (PPM2), EC 5.4.2.7
   2-Deoxy-D-ribose 1-phosphate ⇌ 2-Deoxy-D-ribose 5-phosphate  (cytosol)
   Genes: WP_079530190.1

57. Beta-fructofuranosidase (FFSD), EC 3.2.1.26
   H2O + Sucrose 6-phosphate → D-Fructose + D-Glucose 6-phosphate  (cytosol)
   Genes: WP_079528561.1

58. Formyl-CoA Transferase (FORCT), EC 2.8.3.16
   Formyl-CoA + Oxalate ⇌ Formate + Oxalyl-CoA  (cytosol)
   Genes: WP_079526227.1

59. Fructose-1-phosphate kinase (FRUK), EC 2.7.1.56
   ATP + D-Fructose 1-phosphate → ADP + D-Fructose 1,6-bisphosphate + H+  (cytosol)
   Genes: WP_079527061.1

60. Galactonate dehydratase (GALCTND), EC 4.2.1.6
   D-Galactonate → 2-Dehydro-3-deoxy-D-galactonate + H2O  (cytosol)
   Genes: WP_079529117.1

61. 2-dehydro-3-deoxygalactonokinase (DDGALK), EC 2.7.1.58
   2-Dehydro-3-deoxy-D-galactonate + ATP → 2-Dehydro-3-deoxy-D-galactonate 6-phosphate + ADP + H+  (cytosol)

62. A-galactosidase (melibiose) (GALS3), EC 3.2.1.22
   H2O + Melibiose → D-Galactose + D-Glucose  (cytosol)
   Genes: WP_079526059.1

63. Galactokinase (GALKr), EC 2.7.1.6
   ATP + D-Galactose ⇌ ADP + Alpha-D-Galactose 1-phosphate + H+  (cytosol)

64. UDPglucose--hexose-1-phosphate uridylyltransferase (UGLT), EC 2.7.7.12
   Alpha-D-Galactose 1-phosphate + UDPglucose ⇌ D-Glucose 1-phosphate + UDPgalactose  (cytosol)

65. UDPglucose 4-epimerase (UDPG4E), EC 5.1.3.2
   UDPglucose ⇌ UDPgalactose  (cytosol)
   Genes: WP_079527468.1 or WP_079528163.1 or WP_079528179.1

66. Galactitol-1-phosphate dehydrogenase (GLTPD), EC 1.1.1.251, 1.1.1.
   Galactitol 1-phosphate + NAD+ ⇌ H+ + NADH + D-Tagatose 6-phosphate  (cytosol)

67. Phosphofructokinase (PFK_2), EC 2.7.1.56
   ATP + D-Tagatose 6-phosphate → ADP + H+ + D-Tagatose 1,6-biphosphate  (cytosol)
   Genes: WP_079530506.1

68. Hydroxypyruvate reductase (NADH) (HPYRRx), EC 1.1.1.81
   H+ + Hydroxypyruvate + NADH → (R)-Glycerate + NAD+  (cytosol)
   Genes: WP_079526914.1

69. Hydroxypyruvate reductase (NADPH) (HPYRRy), EC 1.1.1.81
   H+ + Hydroxypyruvate + NADPH → (R)-Glycerate + NADP+  (cytosol)
   Genes: WP_079526914.1

70. B-galactosidase (LACZ), EC 3.2.1.23
   H2O + Lactose → D-Galactose + D-Glucose  (cytosol)
   Genes: WP_079529119.1

71. B-galactosidase (LACZpp), EC 3.2.1.23
   H2O + Lactose → D-Galactose + D-Glucose  (periplasm)
   Genes: WP_079529119.1

72. Lactaldehyde dehydrogenase (LCADi), EC 1.2.1.22
   H2O + L-Lactaldehyde + NAD+ → 2 H+ + L-Lactate + NADH  (cytosol)
   Genes: WP_079525521.1 or WP_079527838.1 or WP_079528686.1 or WP_079529076.1

73. Lacaldehyde reductase (S-propane-1,2-diol forming) (LCARS), EC 1.1.1.77
   H+ + L-Lactaldehyde + NADH ⇌ (S)-Propane-1,2-diol + NAD+  (cytosol)
   Genes: WP_079527963.1

74. Malate decarboxylating oxidoreductase (decarboxylating) (MALDDH), EC 1.1.1.83
   D-Malate + NAD+ → CO2 + NADH + Pyruvate  (cytosol)
   Genes: WP_079529615.1

75. Maltodextrin glucosidase (maltoheptaose) (MLTG5), EC 3.2.1.20
   H2O + Maltoheptaose → D-Glucose + Maltohexaose  (cytosol)
   Genes: WP_079526059.1

76. Maltodextrin glucosidase (maltohexaose) (MLTG4), EC 3.2.1.20
   H2O + Maltohexaose → D-Glucose + Maltopentaose  (cytosol)
   Genes: WP_079526059.1

77. Maltodextrin glucosidase (maltopentaose) (MLTG3), EC 3.2.1.74
   H2O + Maltopentaose → D-Glucose + Maltotetraose  (cytosol)
   Genes: WP_079526059.1

78. Maltodextrin glucosidase (maltotetraose) (MLTG2)
   H2O + Maltotetraose → D-Glucose + Maltotriose  (cytosol)
   Genes: WP_079526059.1

79. Maltodextrin glucosidase (maltotriose) (MLTG1), EC 3.2.1.20
   H2O + Maltotriose → D-Glucose + Maltose  (cytosol)
   Genes: WP_079526059.1

80. 2-oxopent-4-enoate hydratase (OP4ENH), EC 4.2.1.80
   H2O + 2-Oxopent-4-enoate → 4-Hydroxy-2-oxopentanoate  (cytosol)

81. 4-hydroxy-2-oxopentanoate aldolase (HOPNTAL), EC 4.1.3.39
   4-Hydroxy-2-oxopentanoate → Acetaldehyde + Pyruvate  (cytosol)

82. Phenylacetate-CoA ligase (PACCOAL), EC 6.2.1.30
   ATP + CoA + Phenylacetic acid → AMP + Phenylacetyl-CoA + Diphosphate  (cytosol)
   Genes: WP_079527275.1 or WP_079528095.1

83. Ring 1,2-phenylacetyl-CoA epoxidase (NADPH) (PACCOAE)
   H+ + NADPH + O2 + Phenylacetyl-CoA → H2O + NADP+ + Ring 1,2-epoxyphenylacetyl-CoA  (cytosol)

84. Ring 1,2-epoxyphenylacetyl-CoA isomerase (oxepin-CoA forming) (REPHACCOAI)
   Ring 1,2-epoxyphenylacetyl-CoA ⇌ 2-oxepin-2(3H)-ylideneacetyl-CoA  (cytosol)
   Genes: WP_079528082.1

85. Oxepin-CoA hydrolase/ 3-oxo-5,6-dehydrosuberyl-CoA semialdehyde dehydrogenase (NADP+) (OXCOAHDH)
   2-oxepin-2(3H)-ylideneacetyl-CoA + 2 H2O + NADP+ → 3-oxo-5,6-dehydrosuberyl-CoA + 2 H+ + NADPH  (cytosol)

86. 3-oxo-5,6-dehydrosuberyl-CoA thiolase (OXDHCOAT), EC 2.3.1.223
   3-oxo-5,6-dehydrosuberyl-CoA + CoA → 2,3-dehydroadipyl-CoA + Acetyl-CoA  (cytosol)
   Genes: WP_079528076.1 and WP_079528082.1

87. 2,3-dehydroadipyl-CoA hydratase (DHACOAH), EC 4.2.1.17
   2,3-dehydroadipyl-CoA + H2O ⇌ (3S)-3-Hydroxyadipyl-CoA  (cytosol)
   Genes: WP_079525760.1 or WP_079525784.1 or WP_079528084.1

88. 3-hydroxyadipyl-CoA dehydrogenase (NAD+) (HADPCOADH3), EC 1.1.1.35
   (3S)-3-Hydroxyadipyl-CoA + NAD+ ⇌ H+ + NADH + 3-Oxoadipyl-CoA  (cytosol)
   Genes: WP_079525780.1

89. Phosphoglycolate phosphatase (PGLYCP), EC 3.1.3.18
   2-Phosphoglycolate + H2O → Glycolate + Phosphate  (cytosol)
   Genes: WP_079527130.1 or WP_079529367.1

90. Phosphomannomutase (PMANM), EC 5.4.2.8
   D-Mannose 1-phosphate ⇌ D-Mannose 6-phosphate  (cytosol)
   Genes: WP_079527293.1

91. Mannose 6-phosphate phosphatase (MN6PP)
   H2O + D-Mannose 6-phosphate → D-Mannose + Phosphate  (cytosol)
   Genes: WP_079526918.1 or WP_079529159.1

92. Hexokinase (D-mannose:ATP) (HEX4), EC 2.7.1.7
   ATP + D-Mannose → ADP + H+ + D-Mannose 6-phosphate  (cytosol)

93. Trehalose-6-phosphate hydrolase (TRE6PH), EC 3.2.1.93
   H2O + Alpha,alpha'-Trehalose 6-phosphate → D-Glucose 6-phosphate + D-Glucose  (cytosol)
   Genes: WP_079528663.1

94. Uridine hydrolase (URIH), EC 3.2.2.3
   H2O + Uridine → D-Ribose + Uracil  (cytosol)
   Genes: WP_079527711.1

95. Xylose isomerase (XYLI1), EC 5.3.1.5
   D-Xylose ⇌ D-Xylulose  (cytosol)
   Genes: WP_079527740.1

96. Xylulokinase (XYLK), EC 2.7.1.17
   ATP + D-Xylulose → ADP + H+ + D-Xylulose 5-phosphate  (cytosol)
   Genes: WP_079527738.1

Genes: WP_079526914.1, WP_079527655.1, WP_079530087.1, WP_079527587.1, WP_079530025.1, WP_079527328.1, WP_079526240.1, WP_079525501.1, WP_079527633.1, WP_079525521.1, WP_079527838.1, WP_079527963.1, WP_079528686.1, WP_079530209.1, WP_079527449.1, WP_079528957.1, WP_079527484.1, WP_079526238.1, WP_079527136.1, WP_079529922.1, WP_079525450.1, WP_079526478.1, WP_079527490.1, WP_079528066.1, WP_079528547.1, WP_079529054.1, WP_079530230.1, WP_079527711.1, WP_079527500.1, WP_079525760.1, WP_079525784.1, WP_079528084.1, WP_079527709.1, WP_079530319.1, WP_079529159.1, WP_079528561.1, WP_079526227.1, WP_079527061.1, WP_079525503.1, WP_079529117.1, WP_079526059.1, WP_079527124.1, WP_079528917.1, WP_079525780.1, WP_079527577.1, WP_079529119.1, WP_079529076.1, WP_079526533.1, WP_079529615.1, WP_079527575.1, WP_079528647.1, WP_079528783.1, WP_079530214.1, WP_079530215.1, WP_079526918.1, WP_079528076.1, WP_079528082.1, WP_079527275.1, WP_079528095.1, WP_079530506.1, WP_079527130.1, WP_079529367.1, WP_079525233.1, WP_079527293.1, WP_079530527.1, WP_079528403.1, WP_079530190.1, WP_079528409.1, WP_079528663.1, WP_079527468.1, WP_079528163.1, WP_079528179.1, WP_079527740.1, WP_079527738.1